# RNA processing > pre-mRNA splicing > U2-type-intron-specific major spliceosome > U1 small nuclear ribonucleoprotein particle (snRNP) > protein factor (U1A)

Organism: Cenchrus purpureus
Source: MapMan bin assignment (PLAZA 5.0)

Genes assigned to this bin (2):
- GWHGAORA039279
- GWHGAORA065417

Identifier: 16.2.1.1.2
Parent bin: RNA processing > pre-mRNA splicing > U2-type-intron-specific major spliceosome > U1 small nuclear ribonucleoprotein particle (snRNP)
